# Amino acid metabolism > biosynthesis > glutamate family > glutamate-derived amino acids > gamma-aminobutyrate (GABA) > glutamate decarboxylase

Organism: Oryza alta
Source: MapMan bin assignment (PLAZA 5.0)

Genes assigned to this bin (11):
- GWHGAZTO048879
- GWHGAZTO079480
- GWHGAZTO022980
- GWHGAZTO076319
- GWHGAZTO029795
- GWHGAZTO001388
- GWHGAZTO029801
- GWHGAZTO095503
- GWHGAZTO079491
- GWHGAZTO022979
- GWHGAZTO026407

Identifier: 4.1.1.1.3.1
Parent bin: Amino acid metabolism > biosynthesis > glutamate family > glutamate-derived amino acids > gamma-aminobutyrate (GABA)
